DUMP biosynthesis in Sulfodiicoccus acidiphilus

Class: Pyrimidine metabolism. Proteins placed by automatic annotation (unreviewed entries).

Sub-pathway: dUMP from dCTP (dUTP route)
Step 1 of 2: dCTP deaminase (EC 3.5.4.13). Genes: dcd (HS1genome_0862, A0A348B2S1)
  dCTP + H2O + H(+) = dUTP + NH4(+) [RHEA:22680]
